Organism: Sphingomonas pokkalii. Proteins placed by automatic annotation (unreviewed entries).

Member: D-alanine--D-alanine ligase (EC 6.3.2.4). Genes: ddl (DD559_16515, A0A2U0SHC0)
  2 D-alanine + ATP = D-alanyl-D-alanine + ADP + phosphate + H(+) [RHEA:11224]
Member: UDP-N-acetylmuramate dehydrogenase (EC 1.3.1.98). Genes: murB (DD559_16510, A0A2U0SJR2)
  UDP-N-acetyl-alpha-D-muramate + NADP(+) = UDP-N-acetyl-3-O-(1-carboxyvinyl)-alpha-D-glucosamine + NADPH + H(+) [RHEA:12248]
Member: glutamate racemase (EC 5.1.1.3). Genes: murI (DD559_11815, A0A2U0SEZ0)
  L-glutamate = D-glutamate [RHEA:12813]
Member: UDP-N-acetylmuramoyl-L-alanine--D-glutamate ligase (EC 6.3.2.9). Genes: murD (DD559_16490, A0A2U0SHE4)
  UDP-N-acetyl-alpha-D-muramoyl-L-alanine + D-glutamate + ATP = UDP-N-acetyl-alpha-D-muramoyl-L-alanyl-D-glutamate + ADP + phosphate + H(+) [RHEA:16429]
Member: UDP-N-acetylglucosamine 1-carboxyvinyltransferase (EC 2.5.1.7). Genes: murA (DD559_05005, A0A2U0SBS2)
  phosphoenolpyruvate + UDP-N-acetyl-alpha-D-glucosamine = UDP-N-acetyl-3-O-(1-carboxyvinyl)-alpha-D-glucosamine + phosphate [RHEA:18681]
Member: UDP-N-acetylmuramate--L-alanine ligase (EC 6.3.2.8). Genes: murC (DD559_16505, A0A2U0SHB4)
  UDP-N-acetyl-alpha-D-muramate + L-alanine + ATP = UDP-N-acetyl-alpha-D-muramoyl-L-alanine + ADP + phosphate + H(+) [RHEA:23372]
Member: UDP-N-acetylmuramoyl-L-alanyl-D-glutamate--2,6-diaminopimelate ligase (EC 6.3.2.13). Genes: murE (DD559_16475, A0A2U0SHA1)
  UDP-N-acetyl-alpha-D-muramoyl-L-alanyl-D-glutamate + meso-2,6-diaminopimelate + ATP = UDP-N-acetyl-alpha-D-muramoyl-L-alanyl-gamma-D-glutamyl-meso-2,6-diaminopimelate + ADP + phosphate + H(+) [RHEA:23676]
Member: peptidoglycan glycosyltransferase (EC 2.4.99.28). Genes: DD559_00545 (A0A2U0S9H1), DD559_01955 (A0A2U0SA46), DD559_06075 (A0A2U0SC58), mrdB (DD559_15310, A0A2U0SGQ7), mtgA (DD559_16675, A0A2U0SHG6)
  [GlcNAc-(1->4)-Mur2Ac(oyl-L-Ala-gamma-D-Glu-L-Lys-D-Ala-D-Ala)](n)-di-trans,octa-cis-undecaprenyl diphosphate + beta-D-GlcNAc-(1->4)-Mur2Ac(oyl-L-Ala-gamma-D-Glu-L-Lys-D-Ala-D-Ala)-di-trans,octa-cis-undecaprenyl diphosphate = [GlcNAc-(1->4)-Mur2Ac(oyl-L-Ala-gamma-D-Glu-L-Lys-D-Ala-D-Ala)](n+1)-di-trans,octa-cis-undecaprenyl diphosphate + di-trans,octa-cis-undecaprenyl diphosphate + H(+) [RHEA:23708]
Member: UDP-N-acetylmuramoyl-tripeptide--D-alanyl-D-alanine ligase (EC 6.3.2.10). Genes: murF (DD559_16480, A0A2U0SJT0)
  D-alanyl-D-alanine + UDP-N-acetyl-alpha-D-muramoyl-L-alanyl-gamma-D-glutamyl-meso-2,6-diaminopimelate + ATP = UDP-N-acetyl-alpha-D-muramoyl-L-alanyl-gamma-D-glutamyl-meso-2,6-diaminopimeloyl-D-alanyl-D-alanine + ADP + phosphate + H(+) [RHEA:28374]
Member: phospho-N-acetylmuramoyl-pentapeptide-transferase (EC 2.7.8.13). Genes: mraY (DD559_16485, A0A2U0SHF1)
  UDP-N-acetyl-alpha-D-muramoyl-L-alanyl-gamma-D-glutamyl-meso-2,6-diaminopimeloyl-D-alanyl-D-alanine + di-trans,octa-cis-undecaprenyl phosphate = di-trans,octa-cis-undecaprenyl diphospho-N-acetyl-alpha-D-muramoyl-L-alanyl-D-glutamyl-meso-2,6-diaminopimeloyl-D-alanyl-D-alanine + UMP [RHEA:28386]
Member: undecaprenyldiphospho-muramoylpentapeptide beta-N-acetylglucosaminyltransferase (EC 2.4.1.227). Genes: murG (DD559_16500, A0A2U0SH98)
  di-trans,octa-cis-undecaprenyl diphospho-N-acetyl-alpha-D-muramoyl-L-alanyl-D-glutamyl-meso-2,6-diaminopimeloyl-D-alanyl-D-alanine + UDP-N-acetyl-alpha-D-glucosamine = di-trans,octa-cis-undecaprenyl diphospho-[N-acetyl-alpha-D-glucosaminyl-(1->4)]-N-acetyl-alpha-D-muramoyl-L-alanyl-D-glutamyl-meso-2,6-diaminopimeloyl-D-alanyl-D-alanine + UDP + H(+) [RHEA:31227]
Other members. Genes: DD559_07980 (A0A2U0SDA2), mviN (DD559_15935, A0A2U0SH27), DD559_08200 (A0A2U0SJ95), DD559_09035 (A0A2U0SJA7), DD559_18110 (A0A2U0SJV0)

Pathway: peptidoglycan biosynthesis (cell wall biogenesis) in Sphingomonas pokkalii.
